Carotenoid biosynthesis - Pseudonocardia petroleophila
KEGG pathway ppel00906
Organism: Pseudonocardia petroleophila (Prokaryotes > Bacteria > Actinomycetota > Pseudonocardia)
Derived from the reference map by orthology, which does not show that the pathway is active here.
Class: Metabolism > Metabolism of terpenoids and polyketides

## Lycopene biosynthesis, geranylgeranyl-PP => lycopene (module M00097, complete in this genome)
(1) Geranylgeranyl diphosphate => Prephytoene diphosphate. 2 Geranylgeranyl diphosphate <=> Diphosphate + Prephytoene diphosphate (R02065, EC 2.5.1.32). Catalysed by 15-cis-phytoene synthase: H6H00_27585.
(2) Prephytoene diphosphate => 15-cis-Phytoene. Prephytoene diphosphate <=> Diphosphate + 15-cis-Phytoene (R04218, EC 2.5.1.32). Catalysed by 15-cis-phytoene synthase: H6H00_27585.
(3) 15-cis-Phytoene => 15,9'-dicis-Phytofluene. Reaction R09653. No gene is listed for this step.
(4) 15,9'-dicis-Phytofluene => 9,15,9'-tricis-zeta-Carotene. Reaction R09654. No gene is listed for this step.
(5) 9,15,9'-tricis-zeta-Carotene => 9,9'-dicis-zeta-Carotene. Reaction R09655. No gene is listed for this step.
(6) 9,9'-dicis-zeta-Carotene => 7,9,9'-tricis-Neurosporene. Reaction R09656. No gene is listed for this step.
(7) 7,9,9'-tricis-Neurosporene => 7,9,7',9'-tetracis-Lycopene. Reaction R09658. No gene is listed for this step.
(8) 7,9,7',9'-tetracis-Lycopene => Lycopene. Reaction R07512. No gene is listed for this step.
(9) From the product of step 2: 15-cis-Phytoene => all-trans-Phytofluene. 15-cis-Phytoene + Acceptor <=> all-trans-Phytofluene + Reduced acceptor (R09692, EC 1.3.99.28, 1.3.99.29, 1.3.99.31). Catalysed by phytoene desaturase: crtI (H6H00_27575).
(10) all-trans-Phytofluene => all-trans-zeta-Carotene. all-trans-Phytofluene + Acceptor <=> all-trans-zeta-Carotene + Reduced acceptor (R04787, EC 1.3.99.28, 1.3.99.29, 1.3.99.31). Catalysed by phytoene desaturase: crtI.
(11) all-trans-zeta-Carotene => all-trans-Neurosporene. all-trans-zeta-Carotene + Reduced acceptor + Oxygen <=> all-trans-Neurosporene + 2 H2O + Acceptor (R04798, EC 1.3.99.26, 1.3.99.28, 1.3.99.31). Catalysed by phytoene desaturase: crtI.
(12) all-trans-Neurosporene => Lycopene. all-trans-Neurosporene + Reduced acceptor + Oxygen <=> Lycopene + Acceptor + 2 H2O (R04800, EC 1.3.99.26, 1.3.99.31). Catalysed by phytoene desaturase: crtI.

## Further reactions
* Prephytoene diphosphate => 15-cis-Phytoene. Prephytoene diphosphate <=> all-trans-Phytoene + Diphosphate (R07270, EC 2.5.1.32). Catalysed by 15-cis-phytoene synthase: H6H00_27585.
* gamma-Carotene => Chlorobactene. gamma-Carotene + 2 Acceptor <=> Chlorobactene + 2 Reduced acceptor (R07541, EC 1.3.99.39). Catalysed by carotenoid phi-ring synthase / carotenoid chi-ring synthase: H6H00_23435.
* beta-Carotene => beta-Isorenieratene. beta-Carotene + 2 Acceptor <=> beta-Isorenieratene + 2 Reduced acceptor (R07857, EC 1.3.99.39). Catalysed by carotenoid phi-ring synthase / carotenoid chi-ring synthase: H6H00_23435.
* beta-Isorenieratene => Isorenieratene. beta-Isorenieratene + 2 Acceptor <=> Isorenieratene + 2 Reduced acceptor (R07858, EC 1.3.99.39). Catalysed by carotenoid phi-ring synthase / carotenoid chi-ring synthase: H6H00_23435.

## Modules complete in this genome
* Lycopene biosynthesis, geranylgeranyl-PP => lycopene (M00097)
